# Glycerolipid metabolism - Vigna unguiculata (cowpea)
KEGG pathway vun00561
Organism: Vigna unguiculata (cowpea) (Eukaryotes > Plants > Eudicots > Pea family)
Projected from a reference pathway through KEGG orthologs, so not all of it need apply to this organism.
Class: Metabolism > Lipid metabolism

Triacylglycerol biosynthesis (module M00089, complete in this genome)
(1) sn-Glycerol 3-phosphate => 1-Acyl-sn-glycerol 3-phosphate. sn-Glycerol 3-phosphate + Acyl-CoA <=> 1-Acyl-sn-glycerol 3-phosphate + CoA (R00851, EC 2.3.1.15). Catalysed by glycerol-3-phosphate O-acyltransferase: ATS1 (114174002); glycerol-3-phosphate O-acyltransferase 3/4: 114173987, 114176117; glycerol-3-phosphate acyltransferase: 114166388, 114167149, 114185522, 114187637, 114190283, 114191078, 114193214, 114193982, GPAT1 (114194031), 114195483.
(2) 1-Acyl-sn-glycerol 3-phosphate => Phosphatidate. Phosphatidate + CoA <=> 1-Acyl-sn-glycerol 3-phosphate + Acyl-CoA (R02241, EC 2.3.1.51). Catalysed by 1-acyl-sn-glycerol-3-phosphate acyltransferase: 114189709; lysocardiolipin and lysophospholipid acyltransferase: LPAT5 (114168896), LPAT4 (114195479); lysophospholipid acyltransferase: 114178143; lysophosphatidic acid acyltransferase / lysophosphatidylinositol acyltransferase: 114163012, 114184112, 114191689; TAG lipase / steryl ester hydrolase / phospholipase A2 / LPA acyltransferase: 114183429, 114191510.
(3) Phosphatidate => 1,2-Diacyl-sn-glycerol. Phosphatidate + H2O <=> 1,2-Diacyl-sn-glycerol + Orthophosphate (R02239, EC 3.1.3.4). Catalysed by phosphatidate phosphatase LPIN: 114164390, 114183629, 114190845; diacylglycerol diphosphate phosphatase / phosphatidate phosphatase: 114174235, 114183304, 114188515, 114189994, 114191884.
(4) 1,2-Diacyl-sn-glycerol => Triacylglycerol. Triacylglycerol + CoA <=> 1,2-Diacyl-sn-glycerol + Acyl-CoA (R02251, EC 2.3.1.20). Catalysed by diacylglycerol O-acyltransferase 1: 114164815, TAG1 (114178989); diacylglycerol O-acyltransferase 2, plant: DGAT2 (114173668), 114178825; diacylglycerol O-acyltransferase 3, plant: DGAT3 (114179901); diacylglycerol/phytol O-acyltransferase: 114162532, 114175879, PES1 (114186576).

Acylglycerol degradation (module M00098, complete in this genome)
(1) Triacylglycerol => 1,2-Diacyl-sn-glycerol. Triacylglycerol + H2O <=> 1,2-Diacyl-sn-glycerol + Fatty acid (R02250, EC 3.1.1.3). Catalysed by TAG lipase / steryl ester hydrolase / phospholipase A2 / LPA acyltransferase: 114183429, 114191510.
(2) 1,2-Diacyl-sn-glycerol => 1-Acylglycerol. 1,2-Diacyl-sn-glycerol + H2O <=> 1-Acylglycerol + Fatty acid (R02687, EC 3.1.1.3). Catalysed by TAG lipase / steryl ester hydrolase / phospholipase A2 / LPA acyltransferase: 114183429, 114191510.
(3) 1-Acylglycerol => Glycerol. 1-Acylglycerol + H2O <=> Glycerol + Fatty acid (R01351, EC 3.1.1.23). Catalysed by acylglycerol lipase: 114168509, 114176160, 114176908, 114182507, 114191300.

Sulfoquinovosyldiacylglycerol (SQDG) biosynthesis, glucose-1P => SQDG (module M01048, complete in this genome)
(1) D-Glucose 1-phosphate => UDP-glucose. UTP + D-Glucose 1-phosphate <=> Diphosphate + UDP-glucose (R00289, EC 2.7.7.9). Catalysed by UTP---glucose-1-phosphate uridylyltransferase: UGP3 (114187304).
(2) UDP-glucose => UDP-6-sulfoquinovose. UDP-glucose + Sulfite <=> UDP-6-sulfoquinovose + H2O (R05775, EC 3.13.1.1). Catalysed by UDP-sulfoquinovose synthase: SQD1 (114192617).
(3) UDP-6-sulfoquinovose + 1,2-Diacyl-sn-glycerol => Sulfoquinovosyldiacylglycerol. UDP-6-sulfoquinovose + 1,2-Diacyl-sn-glycerol <=> Sulfoquinovosyldiacylglycerol + UDP (R06867). Catalysed by sulfoquinovosyltransferase: 114167025, 114183612.

Further reactions
* sn-Glycerol 3-phosphate => Glycerol. sn-Glycerol 3-phosphate + H2O <=> Glycerol + Orthophosphate (R00841, EC 3.1.3.21). Catalysed by (DL)-glycerol-3-phosphatase: 114176329, 114177447.
* Glycerol => sn-Glycerol 3-phosphate. ATP + Glycerol <=> ADP + sn-Glycerol 3-phosphate (R00847, EC 2.7.1.30). Catalysed by glycerol kinase: NHO1 (114167071).
* 1,2-Diacyl-sn-glycerol => Phosphatidate. ATP + 1,2-Diacyl-sn-glycerol <=> ADP + Phosphatidate (R02240, EC 2.7.1.107). Catalysed by diacylglycerol kinase (ATP): 114164617, 114169992, 114170082, DGK1 (114177497), DGK2 (114178390), 114178440, 114184965.
* 1,2-Diacyl-3-beta-D-galactosyl-sn-glycerol => Digalactosyl-diacylglycerol. 1,2-Diacyl-3-beta-D-galactosyl-sn-glycerol + UDP-alpha-D-galactose <=> Digalactosyl-diacylglycerol + UDP (R04469, EC 2.4.1.241). Catalysed by digalactosyldiacylglycerol synthase: DGD1 (114173157), DGD2 (114185538).
* Digalactosyl-diacylglycerol => 1,2-Diacyl-3-beta-D-galactosyl-sn-glycerol. Digalactosyl-diacylglycerol + H2O <=> 1,2-Diacyl-3-beta-D-galactosyl-sn-glycerol + D-Galactose (R04470, EC 3.2.1.22). Catalysed by alpha-galactosidase: 114164233, 114180361, 114183116.
* 1,2-Diacyl-3-beta-D-galactosyl-sn-glycerol => 1,2-Diacyl-3-O-[beta-D-galactosyl-(1->6)-beta-D-galactosyl]-sn-glycerol. 2 1,2-Diacyl-3-beta-D-galactosyl-sn-glycerol <=> 1,2-Diacyl-3-O-[beta-D-galactosyl-(1->6)-beta-D-galactosyl]-sn-glycerol + 1,2-Diacyl-sn-glycerol (R04472, EC 2.4.1.184). Catalysed by galactolipid galactosyltransferase: SFR2 (114179350).
* 1,2-Diacyl-sn-glycerol => 1,2-Diacyl-3-beta-D-galactosyl-sn-glycerol. UDP-alpha-D-galactose + 1,2-Diacyl-sn-glycerol <=> UDP + 1,2-Diacyl-3-beta-D-galactosyl-sn-glycerol (R02691, EC 2.4.1.46). Catalysed by 1,2-diacylglycerol 3-beta-galactosyltransferase: MGD2 (114175823), MGD1 (114194729).
* 1,2-Diacyl-sn-glycerol => Triacylglycerol. Phospholipid + 1,2-Diacyl-sn-glycerol <=> Lysophospholipid + Triacylglycerol (R05333, EC 2.3.1.158). Catalysed by phospholipid:diacylglycerol acyltransferase: 114166844, 114178533.
* D-Glyceraldehyde <=> D-Glycerate. D-Glyceraldehyde + NAD+ + H2O <=> D-Glycerate + NADH + H+ (R01752, EC 1.2.1.3). Catalysed by aldehyde dehydrogenase (NAD+): 114162343, 114168619, 114173144, ALDH3F1 (114177158), 114178474, 114179110, 114179122, 114181107, 114184247, ALDH3H1 (114194483); aldehyde dehydrogenase family 7 member A1: ALDH7B4 (114163305).
* D-Glycerate => 3-Phospho-D-glycerate. ATP + D-Glycerate <=> ADP + 3-Phospho-D-glycerate (R01514, EC 2.7.1.31). Catalysed by D-glycerate 3-kinase: 114183317.
* Glycerol <=> D-Glyceraldehyde. Glycerol + NADP+ <=> D-Glyceraldehyde + NADPH + H+ (R01041, EC 1.1.1.2). Catalysed by alcohol dehydrogenase (NADP+): 114165104, 114165875, 114166175, 114167114, 114167207, 114167461, 114167471, 114183291, 114185422.

Modules complete in this genome
* Acylglycerol degradation (M00098)
* Triacylglycerol biosynthesis (M00089)
* Sulfoquinovosyldiacylglycerol (SQDG) biosynthesis, glucose-1P => SQDG (M01048)
